Solute transport > carrier-mediated transport > BART superfamily > AEC family
Chara braunii, MapMan bin assignment (PLAZA 5.0)

Identifier: 24.2.5.2
Parent bin: Solute transport > carrier-mediated transport > BART superfamily
Child terms with annotated genes: Solute transport > carrier-mediated transport > BART superfamily > AEC family > auxin efflux transporter (PIN) (6)

Solute transport > carrier-mediated transport > BART superfamily > AEC family > auxin efflux transporter (PIN) (6):
CBR_g41200, CBR_g84230, CBR_g50423, CBR_g50425, CBR_g29962, CBR_g29961
